Fatty acids biosynthesis in Anaerostipes hadrus BPB5

Genome GCF_001998765.1 (Clostridia); 11 of 15 orthologous groups present.

- AccB, Biotin carboxyl carrier protein (COG0511): DO83_RS09130 (WP_008393425.1, 147 aa), DO83_RS11200 (WP_008392668.1, 143 aa)
- FabD, Malonyl CoA-acyl carrier protein transacylase (COG0331; EC 2.3.1.39): DO83_RS09115 (WP_077326613.1, 306 aa)
  holo-[ACP] + malonyl-CoA = malonyl-[ACP] + CoA
- FabH, 3-oxoacyl-[acyl-carrier-protein] synthase III (COG0332; EC 2.3.1.41;EC 2.3.1.180): DO83_RS01245 (WP_077325245.1, 320 aa)
  a fatty acyl-[ACP] + malonyl-[ACP] + H(+) = a 3-oxoacyl-[ACP] + holo-[ACP] + CO2; malonyl-[ACP] + acetyl-CoA + H(+) = 3-oxobutanoyl-[ACP] + CO2 + CoA
- FabG, 3-oxoacyl-[acyl-carrier-protein] reductase (COG1028; EC 1.1.1.100): DO83_RS06660 (WP_077326212.1, 266 aa), DO83_RS09120 (WP_055197655.1, 246 aa), DO83_RS09465 (WP_008391704.1, 241 aa), DO83_RS11990 (WP_008392547.1, 271 aa), DO83_RS13210 (WP_008392594.1, 271 aa)
  a (3R)-hydroxyacyl-[ACP] + NADP(+) = a 3-oxoacyl-[ACP] + NADPH + H(+)
- FabA, 3-hydroxymyristoyl/3-hydroxydecanoyl-[acyl carrier protein] dehydratase (COG0764; EC 4.2.1.59): DO83_RS09135 (WP_008393424.1, 141 aa)
  a (3R)-hydroxyacyl-[ACP] = a (2E)-enoyl-[ACP] + H2O
- FabB, 3-oxoacyl-[acyl-carrier-protein] synthase (COG0304; EC 2.3.1.41): DO83_RS09125 (WP_172622405.1, 411 aa)
  a fatty acyl-[ACP] + malonyl-[ACP] + H(+) = a 3-oxoacyl-[ACP] + holo-[ACP] + CO2
- PaaJ, Acetyl-CoA acetyltransferase (COG0183; EC 2.3.1.9): DO83_RS13265 (WP_008392580.1, 394 aa)
  2 acetyl-CoA = acetoacetyl-CoA + CoA
- FadB, 3-hydroxyacyl-CoA dehydrogenase (COG1250; EC 1.1.1.35): DO83_RS13275 (WP_055072381.1, 279 aa)
  a (3S)-3-hydroxyacyl-CoA + NAD(+) = a 3-oxoacyl-CoA + NADH + H(+)
- CaiD, Enoyl-CoA hydratase/carnithine racemase (COG1024; EC 4.2.1.17;EC 4.2.1.149): DO83_RS03430 (WP_008394383.1, 258 aa), DO83_RS13270 (WP_008392578.1, 263 aa), DO83_RS15420 (WP_009265898.1, 264 aa)
  (1) a 4-saturated-(3S)-3-hydroxyacyl-CoA = a (3E)-enoyl-CoA + H2O. (2) a (3S)-3-hydroxyacyl-CoA = a (2E)-enoyl-CoA + H2O; (R)-carnitinyl-CoA = crotonobetainyl-CoA + H2O
- CaiA, Acyl-CoA dehydrogenase (COG1960; EC 1.3.99.-): DO83_RS03425 (WP_008394384.1, 380 aa), DO83_RS03465 (WP_022091607.1, 380 aa), DO83_RS04690 (WP_008394108.1, 378 aa), DO83_RS05220 (WP_008393995.1, 380 aa), DO83_RS13280 (WP_008392576.1, 383 aa)
- AcpP, Acyl carrier protein (COG0236): DO83_RS09110 (WP_008393429.1, 77 aa)
Not found in this genome: AccA (COG0825), AccC (COG0439), AccD (COG0777), FabI (COG0623)
